L-isoleucine biosynthesis in Lutibacter maritimus

Class: Amino-acid biosynthesis. Proteins placed by automatic annotation (unreviewed entries).

Sub-pathway: 2-oxobutanoate from L-threonine
Step 1 of 1: threonine ammonia-lyase (EC 4.3.1.19). Genes: ilvA (SAMN04488006_1881, A0A1I6QL55)
  L-threonine = 2-oxobutanoate + NH4(+) [RHEA:22108]

Sub-pathway: L-isoleucine from 2-oxobutanoate
Step 1 of 4: acetolactate synthase (EC 2.2.1.6). Genes: SAMN04488006_1884 (A0A1I6QL16), SAMN04488006_1883 (A0A1I6QL84)
  2 pyruvate + H(+) = (2S)-2-acetolactate + CO2 [RHEA:25249]
Step 3 of 4: dihydroxy-acid dehydratase (EC 4.2.1.9). Genes: ilvD (SAMN04488006_1885, A0A1I6QLQ5)
  (2R,3R)-2,3-dihydroxy-3-methylpentanoate = (S)-3-methyl-2-oxopentanoate + H2O [RHEA:27694]
  (2R)-2,3-dihydroxy-3-methylbutanoate = 3-methyl-2-oxobutanoate + H2O [RHEA:24809]
Step 4 of 4: branched-chain-amino-acid transaminase (EC 2.6.1.42). Genes: SAMN04488006_1972 (A0A1I6QP78)
  L-isoleucine + 2-oxoglutarate = (S)-3-methyl-2-oxopentanoate + L-glutamate [RHEA:24801]
  L-leucine + 2-oxoglutarate = 4-methyl-2-oxopentanoate + L-glutamate [RHEA:18321]
  L-valine + 2-oxoglutarate = 3-methyl-2-oxobutanoate + L-glutamate [RHEA:24813]

Not placed at a step:
Other members. Genes: SAMN04488006_1882 (A0A1I6QL63)
